One subsystem of 2153354.10 (emmamglass/ProbioticsAndWomensHealth), a genome-scale metabolic model of Klebsiella huaxiensis: 3 reactions and 3 genes.
The model file names no subsystems; reactions are grouped by the subsystem or pathway that their identifiers have in BiGG, VMH, KEGG or MetaCyc, so a group may be only a fragment of its pathway.
Gene identifiers with a prefix, such as klw:DA718_13270, appear to be sequence matches in KEGG and can belong to other species.

reaction | equation | compartment | EC | gene rule | PMID
rxn07689 | (+)-7-Isojasmonic acid CoA + Acetyl-CoA <-> 3-Oxo-OPC4-CoA + CoA | cytosol | 2.3.1.16 | klw:DA718_13270 or klw:DA718_28000 or klw:DA718_08130 | -
rxn07681 | OPC6-CoA + Acetyl-CoA <-> 3-Oxo-OPC8-CoA + CoA | cytosol | 2.3.1.16 | klw:DA718_13270 or klw:DA718_28000 or klw:DA718_08130 | -
rxn07685 | OPC4-CoA + Acetyl-CoA <-> 3-Oxo-OPC6-CoA + CoA | cytosol | 2.3.1.16 | klw:DA718_13270 or klw:DA718_28000 or klw:DA718_08130 | -

Subsystem: alpha-Linolenic acid metabolism